A KEGG organism pathway
Organism: Methanosarcina thermophila TM-1 (Prokaryotes > Archaea > Methanobacteriota > Methanosarcina)
The steps and any description are KEGG's general ones. This genome's genes are matched to them by orthology.

Reactions:
- 2,3-Dimethyl-5-phytylquinol <=> gamma-Tocopherol (R07502, EC 5.5.1.24). Catalysed by tocopherol cyclase: MSTHT_0418.
- 2-Methyl-6-phytylquinol <=> delta-Tocopherol (R07503, EC 5.5.1.24). Catalysed by tocopherol cyclase: MSTHT_0418.
- 6-Geranylgeranyl-2,3-dimethylbenzene-1,4-diol => gamma-Tocotrienol. gamma-Tocotrienol <=> 6-Geranylgeranyl-2,3-dimethylbenzene-1,4-diol (R10624, EC 5.5.1.24). Catalysed by tocopherol cyclase: MSTHT_0418.
- 6-Geranylgeranyl-2-methylbenzene-1,4-diol => delta-Tocotrienol. delta-Tocotrienol <=> 6-Geranylgeranyl-2-methylbenzene-1,4-diol (R10623, EC 5.5.1.24). Catalysed by tocopherol cyclase: MSTHT_0418.
- 4-Hydroxy-3-polyprenylbenzoate => 2-Polyprenylphenol. 2-Polyprenylphenol + CO2 <=> 4-Hydroxy-3-polyprenylbenzoate (R04985, EC 4.1.1.98). Catalysed by flavin prenyltransferase: MSTHT_1407.
- Phylloquinone => Phylloquinol. Phylloquinone + NADH + H+ <=> Phylloquinol + NAD+ (R03816, EC 1.6.5.2). Catalysed by NAD(P)H dehydrogenase (quinone): MSTHT_1999; NAD(P)H dehydrogenase (quinone): MSTHT_2482.
- Menaquinone => Menaquinol. Menaquinone + H+ + NADH <=> Menaquinol + NAD+ (R02964, EC 1.6.5.2). Catalysed by NAD(P)H dehydrogenase (quinone): MSTHT_1999; NAD(P)H dehydrogenase (quinone): MSTHT_2482.

Compounds on the reference map, across all species:
L-Tyrosine; 4-Hydroxybenzoate; p-Coumaroyl-CoA; Chorismate; Geranyl diphosphate; Geranylgeranyl diphosphate; Ubiquinol; trans-Cinnamate; Homogentisate; 4-Coumarate; Menaquinone; Isochorismate; 3-(4-Hydroxyphenyl)pyruvate; Phylloquinone; alpha-Tocopherol; gamma-Tocopherol; 2-Succinylbenzoate; 4-Hydroxybenzoyl-CoA; 2-Succinylbenzoyl-CoA; Phylloquinol; 1,4-Dihydroxy-2-naphthoate; (R)-3-(4-Hydroxyphenyl)lactate; 4-(beta-D-Glucosyloxy)benzoate; all-trans-Nonaprenyl diphosphate; Phytyl diphosphate; 2-Polyprenylphenol; (1R,6R)-6-Hydroxy-2-succinylcyclohexa-2,4-diene-1-carboxylate; Menaquinol; all-trans-Polyprenyl diphosphate; 4-Hydroxy-3-polyprenylbenzoate; Vitamin K1 epoxide; Spirodilactone; Geranylhydroquinone; 2-Phytyl-1,4-naphthoquinone; delta-Tocopherol; beta-Tocopherol; alpha-Tocotrienol; beta-Tocotrienol; gamma-Tocotrienol; delta-Tocotrienol; 1,4-Dihydroxy-2-naphthoyl-CoA; 2-Methyl-6-phytylquinol; 2,3-Dimethyl-5-phytylquinol; 2-Succinyl-5-enolpyruvyl-6-hydroxy-3-cyclohexene-1-carboxylate; Plastoquinol-9; Futalosine; Dehypoxanthine futalosine; Cyclic dehypoxanthine futalosine; 1,4-Dihydroxy-6-naphthoate; Shikonin; 2-Polyprenyl-6-hydroxyphenol; 2-Polyprenyl-6-methoxyphenol; 3,4-Dihydroxy-5-polyprenylbenzoate; 3-Methoxy-4-hydroxy-5-polyprenylbenzoate; 2-Methyl-6-solanyl-1,4-benzoquinol; Geranyl-hydroxybenzoate; 3''-Hydroxy-geranylhydroquinone; Deoxyshikonin; Dihydroechinofuran; Dihydroshikonofuran; Demethylmenaquinol; 2-Methoxy-6-all-trans-polyprenyl-1,4-benzoquinol; 5-Methoxy-2-methyl-3-(all-trans-polyprenyl)benzene-1,4-diol; 2,3-Epoxymenaquinone; 6-Geranylgeranyl-2-methylbenzene-1,4-diol; 6-Geranylgeranyl-2,3-dimethylbenzene-1,4-diol; 3-[(1-Carboxyvinyl)oxy]benzoate; 6-Amino-6-deoxyfutalosine; Demethylphylloquinol; 3-Demethylubiquinol; 2-Carboxy-1,4-naphthoquinone

This pathway is Ubiquinone and other terpenoid-quinone biosynthesis - Methanosarcina thermophila TM-1.
KEGG pathway mthr00130
Class: Metabolism > Metabolism of cofactors and vitamins

Ubiquinone (UQ), also called coenzyme Q, and plastoquinone (PQ) are electron carriers in oxidative phosphorylation and photosynthesis, respectively. The quinoid nucleus of ubiquinone is derived from the shikimate pathway; 4-hydroxybenzoate is directly formed from chorismate in bacteria, while it can be formed from either chorismate or tyrosine in yeast. The following biosynthesis of terpenoid moiety involves reactions of prenylation, decarboxylation, and three hydroxylations alternating with three methylations. The order of these reactions are somewhat different between bacteria and yeast. Phylloquinone (vitamin K1), menaquinone (vitamin K2), and tocopherol (vitamin E) are fat-soluble vitamins. Phylloquinone is a compound present in all photosynthetic plants serving as a cofactor for photosystem I-mediated electron transport. Menaquinone is an obligatory component of the electron-transfer pathway in bacteria.

Related pathways:
- Oxidative phosphorylation; Phenylalanine, tyrosine and tryptophan biosynthesis; Terpenoid backbone biosynthesis
